Peptidoglycan biosynthesis in Aspergillus felis

Class: Cell wall biogenesis. Proteins placed by automatic annotation (unreviewed entries).

Member: UDP-N-acetylmuramate dehydrogenase (EC 1.3.1.98). Genes: CNMCM7691_003492 (A0A8H6QI42)
  UDP-N-acetyl-alpha-D-muramate + NADP(+) = UDP-N-acetyl-3-O-(1-carboxyvinyl)-alpha-D-glucosamine + NADPH + H(+) [RHEA:12248]
